Organism: Cupriavidus alkaliphilus. Proteins placed by automatic annotation (unreviewed entries).

Sub-pathway: 7,8-dihydrofolate from 2-amino-4-hydroxy-6-hydroxymethyl-7,8-dihydropteridine diphosphate and 4-aminobenzoate
Step 1 of 2: dihydropteroate synthase (EC 2.5.1.15). Genes: FHX61_000879 (A0A7W4V884)
  (7,8-dihydropterin-6-yl)methyl diphosphate + 4-aminobenzoate = 7,8-dihydropteroate + diphosphate [RHEA:19949]
Step 2 of 2: tetrahydrofolate synthase (EC 6.3.2.17); dihydrofolate synthase (EC 6.3.2.12). Genes: FHX61_000742 (A0A7W4V6R8)
  (6S)-5,6,7,8-tetrahydrofolyl-(gamma-L-Glu)(n) + L-glutamate + ATP = (6S)-5,6,7,8-tetrahydrofolyl-(gamma-L-Glu)(n+1) + ADP + phosphate + H(+) [RHEA:10580]
  7,8-dihydropteroate + L-glutamate + ATP = 7,8-dihydrofolate + ADP + phosphate + H(+) [RHEA:23584]
  10-formyltetrahydrofolyl-(gamma-L-Glu)(n) + L-glutamate + ATP = 10-formyltetrahydrofolyl-(gamma-L-Glu)(n+1) + ADP + phosphate + H(+) [RHEA:51904]
  (6R)-5,10-methylenetetrahydrofolyl-(gamma-L-Glu)(n) + L-glutamate + ATP = (6R)-5,10-methylenetetrahydrofolyl-(gamma-L-Glu)(n+1) + ADP + phosphate + H(+) [RHEA:51912]

Sub-pathway: 5,6,7,8-tetrahydrofolate from 7,8-dihydrofolate
Step 1 of 1: dihydrofolate reductase (EC 1.5.1.3). Genes: FHX61_000593 (A0A7W4V6G6)
  (6S)-5,6,7,8-tetrahydrofolate + NADP(+) = 7,8-dihydrofolate + NADPH + H(+) [RHEA:15009]

Not placed at a step:
Other members. Genes: FHX61_000208 (A0A1C3TX85)

Pathway: tetrahydrofolate biosynthesis (cofactor biosynthesis) in Cupriavidus alkaliphilus.
